IMP biosynthesis via de novo pathway in Mariniflexile fucanivorans

Class: Purine metabolism. Proteins placed by automatic annotation (unreviewed entries).

Sub-pathway: IMP from 5-formamido-1-(5-phospho-D-ribosyl)imidazole-4-carboxamide
Step 1 of 1: IMP cyclohydrolase (EC 3.5.4.10); phosphoribosylaminoimidazolecarboxamide formyltransferase (EC 2.1.2.3). Genes: purH (EV196_10599, A0A4R1RIH0)
  IMP + H2O = 5-formamido-1-(5-phospho-D-ribosyl)imidazole-4-carboxamide [RHEA:18445]
  (6R)-10-formyltetrahydrofolate + 5-amino-1-(5-phospho-beta-D-ribosyl)imidazole-4-carboxamide = 5-formamido-1-(5-phospho-D-ribosyl)imidazole-4-carboxamide + (6S)-5,6,7,8-tetrahydrofolate [RHEA:22192]

Sub-pathway: N(1)-(5-phospho-D-ribosyl)glycinamide from 5-phospho-alpha-D-ribose 1-diphosphate
Step 2 of 2: phosphoribosylamine--glycine ligase (EC 6.3.4.13). Genes: purD (EV196_101659, A0A4R1RS83)
  5-phospho-beta-D-ribosylamine + glycine + ATP = N(1)-(5-phospho-beta-D-ribosyl)glycinamide + ADP + phosphate + H(+) [RHEA:17453]

Sub-pathway: N(2)-formyl-N(1)-(5-phospho-D-ribosyl)glycinamide from N(1)-(5-phospho-D-ribosyl)glycinamide (10-formyl THF route)
Step 1 of 1: phosphoribosylglycinamide formyltransferase 1 (EC 2.1.2.2). Genes: EV196_109173 (A0A4V2QDD1)
  N(1)-(5-phospho-beta-D-ribosyl)glycinamide + (6R)-10-formyltetrahydrofolate = N(2)-formyl-N(1)-(5-phospho-beta-D-ribosyl)glycinamide + (6S)-5,6,7,8-tetrahydrofolate + H(+) [RHEA:15053]

Sub-pathway: 5-amino-1-(5-phospho-D-ribosyl)imidazole from N(2)-formyl-N(1)-(5-phospho-D-ribosyl)glycinamide
Step 1 of 2: phosphoribosylformylglycinamidine synthase (EC 6.3.5.3). Genes: purL (EV196_107133, A0A4R1REW4)
  N(2)-formyl-N(1)-(5-phospho-beta-D-ribosyl)glycinamide + L-glutamine + ATP + H2O = 2-formamido-N(1)-(5-O-phospho-beta-D-ribosyl)acetamidine + L-glutamate + ADP + phosphate + H(+) [RHEA:17129]
Step 2 of 2: phosphoribosylformylglycinamidine cyclo-ligase (EC 6.3.3.1). Genes: EV196_10489 (A0A4R1RJU7)
  2-formamido-N(1)-(5-O-phospho-beta-D-ribosyl)acetamidine + ATP = 5-amino-1-(5-phospho-beta-D-ribosyl)imidazole + ADP + phosphate + H(+) [RHEA:23032]

Sub-pathway: 5-amino-1-(5-phospho-D-ribosyl)imidazole-4-carboxylate from 5-amino-1-(5-phospho-D-ribosyl)imidazole (N5-CAIR route)
Step 1 of 2: 5-(carboxyamino)imidazole ribonucleotide synthase (EC 6.3.4.18). Genes: purK (EV196_10166, A0A4R1RQX1)
  5-amino-1-(5-phospho-beta-D-ribosyl)imidazole + hydrogencarbonate + ATP = 5-carboxyamino-1-(5-phospho-D-ribosyl)imidazole + ADP + phosphate + 2 H(+) [RHEA:19317]
Step 2 of 2: 5-(carboxyamino)imidazole ribonucleotide mutase (EC 5.4.99.18). Genes: purE (EV196_10167, A0A4R1RRI7)
  5-carboxyamino-1-(5-phospho-D-ribosyl)imidazole + H(+) = 5-amino-1-(5-phospho-D-ribosyl)imidazole-4-carboxylate [RHEA:13193]

Sub-pathway: 5-amino-1-(5-phospho-D-ribosyl)imidazole-4-carboxamide from 5-amino-1-(5-phospho-D-ribosyl)imidazole-4-carboxylate
Step 1 of 2: phosphoribosylaminoimidazolesuccinocarboxamide synthase (EC 6.3.2.6). Genes: purC (EV196_102284, A0A4R1RND2)
  5-amino-1-(5-phospho-D-ribosyl)imidazole-4-carboxylate + L-aspartate + ATP = (2S)-2-[5-amino-1-(5-phospho-beta-D-ribosyl)imidazole-4-carboxamido]succinate + ADP + phosphate + 2 H(+) [RHEA:22628]
Step 2 of 2: adenylosuccinate lyase (EC 4.3.2.2). Genes: EV196_107191 (A0A4R1REY2)
  (2S)-2-[5-amino-1-(5-phospho-beta-D-ribosyl)imidazole-4-carboxamido]succinate = 5-amino-1-(5-phospho-beta-D-ribosyl)imidazole-4-carboxamide + fumarate [RHEA:23920]
  N(6)-(1,2-dicarboxyethyl)-AMP = fumarate + AMP [RHEA:16853]

Sub-pathway: formate from 10-formyl-5,6,7,8-tetrahydrofolate
Step 1 of 1: formyltetrahydrofolate deformylase (EC 3.5.1.10). Genes: purU (EV196_10498, A0A4R1RJC1)
  (6R)-10-formyltetrahydrofolate + H2O = (6S)-5,6,7,8-tetrahydrofolate + formate + H(+) [RHEA:19833]

Not placed at a step:
Other members. Genes: EV196_103408 (A0A4V2QE87)
